Pathway: Phenylalanine, tyrosine and tryptophan biosynthesis - Echinicola marina
KEGG pathway emai00400
Organism: Echinicola marina (Prokaryotes > Bacteria > Bacteroidota > Echinicola)
Projected from a reference pathway through KEGG orthologs, so not all of it need apply to this organism.
Class: Metabolism > Amino acid metabolism

## Tryptophan biosynthesis, chorismate => tryptophan (module M00023, complete in this genome)
(1) Chorismate => Anthranilate. Chorismate + Ammonia <=> Anthranilate + Pyruvate + H2O (R00985, EC 4.1.3.27). Catalysed by anthranilate synthase component I: KZP23_12555; anthranilate synthase component II: KZP23_12565. Alternatively: Chorismate + L-Glutamine <=> Anthranilate + Pyruvate + L-Glutamate (R00986, EC 4.1.3.27). Catalysed by anthranilate synthase component I: KZP23_12555; anthranilate synthase component II: KZP23_12565.
(2) Anthranilate <=> N-(5-Phospho-D-ribosyl)anthranilate. N-(5-Phospho-D-ribosyl)anthranilate + Diphosphate <=> Anthranilate + 5-Phospho-alpha-D-ribose 1-diphosphate (R01073, EC 2.4.2.18). Catalysed by anthranilate phosphoribosyltransferase: trpD (KZP23_12570).
(3) N-(5-Phospho-D-ribosyl)anthranilate <=> 1-(2-Carboxyphenylamino)-1-deoxy-D-ribulose 5-phosphate (R03509, EC 5.3.1.24). Catalysed by phosphoribosylanthranilate isomerase: KZP23_12580.
(4) 1-(2-Carboxyphenylamino)-1-deoxy-D-ribulose 5-phosphate <=> Indoleglycerol phosphate. 1-(2-Carboxyphenylamino)-1-deoxy-D-ribulose 5-phosphate <=> Indoleglycerol phosphate + CO2 + H2O (R03508, EC 4.1.1.48). Catalysed by indole-3-glycerol phosphate synthase: trpC (KZP23_12575).
(5) Indoleglycerol phosphate <=> L-Tryptophan. L-Serine + Indoleglycerol phosphate <=> L-Tryptophan + D-Glyceraldehyde 3-phosphate + H2O (R02722, EC 4.2.1.20). Catalysed by tryptophan synthase alpha chain: trpA (KZP23_12590); tryptophan synthase beta chain: trpB (KZP23_12585); tryptophan synthase beta chain: KZP23_06440.

## Shikimate pathway, phosphoenolpyruvate + erythrose-4P => chorismate (module M00022, partly present)
(1) Phosphoenolpyruvate + D-Erythrose 4-phosphate => 2-Dehydro-3-deoxy-D-arabino-heptonate 7-phosphate. Phosphoenolpyruvate + D-Erythrose 4-phosphate + H2O <=> 2-Dehydro-3-deoxy-D-arabino-heptonate 7-phosphate + Orthophosphate (R01826, EC 2.5.1.54). Catalysed by 3-deoxy-7-phosphoheptulonate synthase: KZP23_12595.
(2) 2-Dehydro-3-deoxy-D-arabino-heptonate 7-phosphate => 3-Dehydroquinate. 2-Dehydro-3-deoxy-D-arabino-heptonate 7-phosphate <=> 3-Dehydroquinate + Orthophosphate (R03083, EC 4.2.3.4). Catalysed by 3-dehydroquinate synthase: aroB (KZP23_00575).
(3) 3-Dehydroquinate <=> 3-Dehydroshikimate. 3-Dehydroquinate <=> 3-Dehydroshikimate + H2O (R03084, EC 4.2.1.10). Catalysed by 3-dehydroquinate dehydratase II: aroQ (KZP23_09135).
(4) 3-Dehydroshikimate <=> Shikimate. Reaction R02413. No gene is listed for this step.
(5) Shikimate => Shikimate 3-phosphate. ATP + Shikimate <=> ADP + Shikimate 3-phosphate (R02412, EC 2.7.1.71). Catalysed by shikimate kinase: KZP23_00655.
(6) Shikimate 3-phosphate <=> 5-O-(1-Carboxyvinyl)-3-phosphoshikimate. Phosphoenolpyruvate + Shikimate 3-phosphate <=> Orthophosphate + 5-O-(1-Carboxyvinyl)-3-phosphoshikimate (R03460, EC 2.5.1.19). Catalysed by 3-phosphoshikimate 1-carboxyvinyltransferase: KZP23_00580.
(7) 5-O-(1-Carboxyvinyl)-3-phosphoshikimate => Chorismate. 5-O-(1-Carboxyvinyl)-3-phosphoshikimate <=> Chorismate + Orthophosphate (R01714, EC 4.2.3.5). Catalysed by chorismate synthase: aroC (KZP23_07415).

## Phenylalanine biosynthesis, chorismate => phenylpyruvate => phenylalanine (module M00024, partly present)
(1) Chorismate <=> Prephenate (R01715, EC 5.4.99.5). Catalysed by chorismate mutase: KZP23_00570.
(2) Prephenate => Phenylpyruvate. Prephenate <=> Phenylpyruvate + H2O + CO2 (R01373, EC 4.2.1.51). Catalysed by prephenate dehydratase: KZP23_00585.
(3) Phenylpyruvate <=> L-Phenylalanine. L-Phenylalanine + 2-Oxoglutarate <=> Phenylpyruvate + L-Glutamate (R00694, EC 2.6.1.1, 2.6.1.9). Catalysed by aspartate aminotransferase: KZP23_03730; histidinol-phosphate aminotransferase: hisC (KZP23_12335), KZP23_14435.

## Further reactions
  3-(4-Hydroxyphenyl)pyruvate <=> L-Tyrosine. L-Tyrosine + 2-Oxoglutarate <=> 3-(4-Hydroxyphenyl)pyruvate + L-Glutamate (R00734, EC 2.6.1.1, 2.6.1.9). Catalysed by aspartate aminotransferase: KZP23_03730; histidinol-phosphate aminotransferase: hisC, KZP23_14435.
  L-Arogenate => L-Phenylalanine. L-Arogenate <=> L-Phenylalanine + H2O + CO2 (R00691, EC 4.2.1.51). Catalysed by prephenate dehydratase: KZP23_00585.
  Indoleglycerol phosphate <=> Indole. Indoleglycerol phosphate <=> Indole + D-Glyceraldehyde 3-phosphate (R02340, EC 4.2.1.20). Catalysed by tryptophan synthase alpha chain: trpA; tryptophan synthase beta chain: trpB; tryptophan synthase beta chain: KZP23_06440.
  Indole => L-Tryptophan. L-Serine + Indole <=> L-Tryptophan + H2O (R00674, EC 4.2.1.20). Catalysed by tryptophan synthase alpha chain: trpA; tryptophan synthase beta chain: trpB; tryptophan synthase beta chain: KZP23_06440.
  L-Phenylalanine => L-Tyrosine. Tetrahydrobiopterin + L-Phenylalanine + Oxygen <=> Dihydrobiopterin + L-Tyrosine + H2O (R01795, EC 1.14.16.1). Catalysed by phenylalanine-4-hydroxylase: KZP23_12600.

## Modules complete in this genome
  Tryptophan biosynthesis, chorismate => tryptophan (M00023)
